Glycerol degradation via glycerol kinase pathway in Pacificibacter maritimus

Class: Polyol metabolism. Proteins placed by automatic annotation (unreviewed entries).

Sub-pathway: sn-glycerol 3-phosphate from glycerol
Step 1 of 1: glycerol kinase (EC 2.7.1.30). Genes: glpK (EDD53_2586, A0A3N4U2U1), glpK (EDD53_0851, A0A3N4USP1)
  glycerol + ATP = sn-glycerol 3-phosphate + ADP + H(+) [RHEA:21644]
